# Proteasome - Salvia hispanica (chia)
KEGG pathway shis03050
Organism: Salvia hispanica (chia) (Eukaryotes > Plants > Eudicots > Mint family)
Derived from the reference map by orthology, which does not show that the pathway is active here.
Class: Genetic Information Processing > Folding, sorting and degradation

## Genes
  125188929: probable 26S proteasome non-ATPase regulatory subunit 3 [K03033]
  125213097: probable 26S proteasome non-ATPase regulatory subunit 3 [K03033]
  125194238: 26S proteasome non-ATPase regulatory subunit 9 [K06693]
  125200550: 26S proteasome non-ATPase regulatory subunit 12 homolog A-like [K03035]
  125214696: 26S proteasome non-ATPase regulatory subunit 12 homolog A-like [K03035]
  125215296: 26S proteasome non-ATPase regulatory subunit 12 homolog A-like [K03035]
  125201816: 26S proteasome non-ATPase regulatory subunit 11 homolog [K03036]
  125214596: 26S proteasome non-ATPase regulatory subunit 11 homolog [K03036]
  125215873: 26S proteasome non-ATPase regulatory subunit 6 homolog [K03037]
  125218986: 26S proteasome non-ATPase regulatory subunit 6 homolog [K03037]
  125194728: 26S proteasome non-ATPase regulatory subunit 7 homolog B-like [K03038]
  RPN8A (125200738): 26S proteasome non-ATPase regulatory subunit 7 homolog A [K03038]
  125201703: 26S proteasome non-ATPase regulatory subunit 7 homolog A-like isoform X1 [K03038]
  125224338: 26S proteasome non-ATPase regulatory subunit 7 homolog A-like [K03038]
  125218240: 26S proteasome non-ATPase regulatory subunit 13 homolog B-like [K03039]
  125213494: 26S proteasome non-ATPase regulatory subunit 13 homolog A [K03039]
  125191985: 26S proteasome non-ATPase regulatory subunit 14 homolog [K03030]
  125210191: 26S proteasome non-ATPase regulatory subunit 14 homolog [K03030]
  125219183: 26S proteasome non-ATPase regulatory subunit 14 homolog [K03030]
  125215781: 26S proteasome non-ATPase regulatory subunit 8 homolog A-like [K03031]
  RPN12A (125217759): 26S proteasome non-ATPase regulatory subunit 8 homolog A [K03031]
  125189953: protein DELETION OF SUV3 SUPPRESSOR 1(I)-like [K10881]
  125206007: protein DELETION OF SUV3 SUPPRESSOR 1(I)-like [K10881]
  125202552: protein DELETION OF SUV3 SUPPRESSOR 1(I)-like [K10881]
  125215674: 26S proteasome non-ATPase regulatory subunit 4 homolog [K03029]
  125201742: 26S proteasome non-ATPase regulatory subunit 4 homolog [K03029]
  125188218: 26S proteasome non-ATPase regulatory subunit 2 homolog A-like [K03028]
  125195594: 26S proteasome non-ATPase regulatory subunit 2 homolog A-like [K03028]
  125194065: 26S proteasome non-ATPase regulatory subunit 1 homolog A-like [K03032]
  125194163: 26S proteasome non-ATPase regulatory subunit 1 homolog A-like [K03032]
  125223804: 26S proteasome non-ATPase regulatory subunit 1 homolog A-like [K03032]
  RPN13 (125213051): 26S proteasome regulatory subunit RPN13 [K06691]
  125204939: 26S proteasome regulatory subunit 7-like [K03061]
  125207635: 26S proteasome regulatory subunit 7 [K03061]
  125188992: 26S proteasome regulatory subunit 4 homolog A [K03062]
  125205726: 26S proteasome regulatory subunit 4 homolog A-like [K03062]
  125201299: 26S proteasome regulatory subunit 4 homolog A-like [K03062]
  125193119: 26S proteasome regulatory subunit 8 homolog A [K03066]
  125203588: 26S proteasome regulatory subunit 8 homolog A-like [K03066]
  125186511: 26S proteasome regulatory subunit S10B homolog B [K03064]
  125212171: 26S proteasome regulatory subunit S10B homolog B-like isoform X1 [K03064]
  125222898: 26S proteasome regulatory subunit S10B homolog B-like [K03064]
  125196059: 26S proteasome regulatory subunit 6A homolog [K03065]
  125196065: 26S proteasome regulatory subunit 6B homolog [K03063]
  125222330: 26S proteasome regulatory subunit 6B homolog [K03063]
  PA200 (125187521): proteasome activator subunit 4 [K06699]
  125188787: proteasome subunit alpha type-6 [K02730; EC 3.4.25.1]
  125193885: proteasome subunit alpha type-6 [K02730; EC 3.4.25.1]
  125186499: proteasome subunit alpha type-2-A-like [K02726; EC 3.4.25.1]
  125191772: proteasome subunit alpha type-2-A [K02726; EC 3.4.25.1]
  125219142: proteasome subunit alpha type-4-like isoform X1 [K02728; EC 3.4.25.1]
  125220406: proteasome subunit alpha type-4-like [K02728; EC 3.4.25.1]
  125202518: proteasome subunit alpha type-4 [K02728; EC 3.4.25.1]
  125203765: proteasome subunit alpha type-4-like [K02728; EC 3.4.25.1]
  125202300: proteasome subunit alpha type-7 [K02731; EC 3.4.25.1]
  125215120: proteasome subunit alpha type-7 [K02731; EC 3.4.25.1]
  125205273: proteasome subunit alpha type-5 [K02729; EC 3.4.25.1]
  125203943: proteasome subunit alpha type-5 [K02729; EC 3.4.25.1]
  125218756: proteasome subunit alpha type-1-B-like [K02725; EC 3.4.25.1]
  125202175: proteasome subunit alpha type-1-A-like [K02725; EC 3.4.25.1]
  125189303: proteasome subunit alpha type-3-like [K02727; EC 3.4.25.1]
  125187609: proteasome subunit alpha type-3 [K02727; EC 3.4.25.1]
  125194048: proteasome subunit alpha type-3-like [K02727; EC 3.4.25.1]
  125186749: proteasome subunit beta type-6 [K02738; EC 3.4.25.1]
  125196061: proteasome subunit beta type-6-like [K02738; EC 3.4.25.1]
  125209890: LOW QUALITY PROTEIN: proteasome subunit beta type-7-A-like [K02739; EC 3.4.25.1]
  125212797: proteasome subunit beta type-7-A-like [K02739; EC 3.4.25.1]
  125203724: proteasome subunit beta type-7-A-like [K02739; EC 3.4.25.1]
  PBC1 (125222285): proteasome subunit beta type-3-A [K02735; EC 3.4.25.1]
  125203813: proteasome subunit beta type-3-A [K02735; EC 3.4.25.1]
  125185194: proteasome subunit beta type-2-A-like [K02734; EC 3.4.25.1]
  125193126: proteasome subunit beta type-2-B-like [K02734; EC 3.4.25.1]
  125185265: proteasome subunit beta type-5-like [K02737; EC 3.4.25.1]
  125197492: proteasome subunit beta type-5-B-like [K02737; EC 3.4.25.1]
  125211780: proteasome subunit beta type-5-like [K02737; EC 3.4.25.1]
  125218236: proteasome subunit beta type-1 [K02732; EC 3.4.25.1]
  125201311: proteasome subunit beta type-1-like [K02732; EC 3.4.25.1]
  125186931: proteasome subunit beta type-4-like [K02736; EC 3.4.25.1]
  125192326: proteasome subunit beta type-4-like [K02736; EC 3.4.25.1]
  125217679: probable proteasome inhibitor [K06700]
  125220232: probable proteasome inhibitor [K06700]
  125186454: cyclin-B1-2-like [K11599]
  125199554: cyclin-B1-2-like [K11599]
  125199768: cyclin-B1-2-like [K11599]
